Propanoate metabolism - Microcebus murinus (gray mouse lemur)
KEGG pathway mmur00640
Organism: Microcebus murinus (gray mouse lemur) (Eukaryotes > Animals > Mammals > Primates)
The steps and any description are KEGG's general ones. This genome's genes are matched to them by orthology.
Class: Metabolism > Carbohydrate metabolism

## Propanoyl-CoA metabolism, propanoyl-CoA => succinyl-CoA (module M00741, complete in this genome)
1) Propanoyl-CoA => (S)-Methylmalonyl-CoA. ATP + Propanoyl-CoA + HCO3- <=> ADP + Orthophosphate + (S)-Methylmalonyl-CoA (R01859, EC 6.4.1.3). Catalysed by propionyl-CoA carboxylase alpha subunit: PCCA (105864187); propionyl-CoA carboxylase beta subunit: PCCB (105884059).
2) (S)-Methylmalonyl-CoA <=> (R)-Methylmalonyl-CoA. (R)-Methylmalonyl-CoA <=> (S)-Methylmalonyl-CoA (R02765, EC 5.1.99.1). Catalysed by methylmalonyl-CoA/ethylmalonyl-CoA epimerase: MCEE (105871303).
3) (R)-Methylmalonyl-CoA <=> Succinyl-CoA (R00833, EC 5.4.99.2). Catalysed by methylmalonyl-CoA mutase: MMUT (105869194).

## Malonate semialdehyde pathway, propanoyl-CoA => acetyl-CoA (module M00013, partly present)
1) Propanoyl-CoA <=> Propenoyl-CoA. Electron-transferring flavoprotein + Propanoyl-CoA <=> Reduced electron-transferring flavoprotein + Propenoyl-CoA (R04432, EC 1.3.8.1). Catalysed by butyryl-CoA dehydrogenase: ACADS (105866975). Alternatively: Propanoyl-CoA + Oxygen <=> Propenoyl-CoA + Hydrogen peroxide (R12356, EC 1.3.3.6). Catalysed by acyl-CoA oxidase: 105858882, ACOX3 (105860240).
2) Propenoyl-CoA <=> 3-Hydroxypropionyl-CoA. 3-Hydroxypropionyl-CoA <=> Propenoyl-CoA + H2O (R03045, EC 4.2.1.17). Catalysed by enoyl-CoA hydratase: ECHS1 (105861490); enoyl-CoA hydratase / 3-hydroxyacyl-CoA dehydrogenase / 3,2-trans-enoyl-CoA isomerase: EHHADH (105863069); enoyl-CoA hydratase / long-chain 3-hydroxyacyl-CoA dehydrogenase: HADHA (105884363).
3) 3-Hydroxypropionyl-CoA => 3-Hydroxypropanoate. 3-Hydroxypropanoate + CoA <=> 3-Hydroxypropionyl-CoA + H2O (R03158, EC 3.1.2.4). Catalysed by 3-hydroxyisobutyryl-CoA hydrolase: HIBCH (105877895).
4) 3-Hydroxypropanoate <=> 3-Oxopropanoate. Reaction R01608. No gene is listed for this step.
5) 3-Oxopropanoate => Acetyl-CoA. 3-Oxopropanoate + CoA + NAD+ <=> Acetyl-CoA + CO2 + NADH + H+ (R00705, EC 1.2.1.18, 1.2.1.27). Catalysed by malonate-semialdehyde dehydrogenase (acetylating) / methylmalonate-semialdehyde dehydrogenase: ALDH6A1 (105858572). Alternatively: 3-Oxopropanoate + CoA + NADP+ <=> Acetyl-CoA + CO2 + NADPH + H+ (R00706, EC 1.2.1.18). Catalysed by malonate-semialdehyde dehydrogenase (acetylating) / methylmalonate-semialdehyde dehydrogenase: ALDH6A1.

## Further reactions
* Propanoyl-CoA <=> Propionyladenylate. Propionyladenylate + CoA <=> AMP + Propanoyl-CoA (R00926, EC 6.2.1.1, 6.2.1.17). Catalysed by acetyl-CoA synthetase: ACSS1 (105860639), ACSS2 (105865855); propionyl-CoA synthetase: ACSS3 (105868673).
* Propionyladenylate <=> Propanoate. ATP + Propanoate <=> Diphosphate + Propionyladenylate (R01354, EC 6.2.1.1, 6.2.1.17). Catalysed by acetyl-CoA synthetase: ACSS1, ACSS2; propionyl-CoA synthetase: ACSS3.
* Thiamin diphosphate + 2-Oxobutanoate => 2-(alpha-Hydroxypropyl)thiamine diphosphate. 2-Oxobutanoate + Thiamin diphosphate <=> 2-(alpha-Hydroxypropyl)thiamine diphosphate + CO2 (R10996, EC 1.2.4.4). Catalysed by 2-oxoisovalerate dehydrogenase E1 component subunit alpha: BCKDHA (105869117); 2-oxoisovalerate dehydrogenase E1 component subunit beta: BCKDHB (105873838).
* 2-(alpha-Hydroxypropyl)thiamine diphosphate + Enzyme N6-(lipoyl)lysine <=> Enzyme N6-(S-propyldihydrolipoyl)lysine + Thiamin diphosphate (R10997, EC 1.2.4.4). Catalysed by 2-oxoisovalerate dehydrogenase E1 component subunit alpha: BCKDHA; 2-oxoisovalerate dehydrogenase E1 component subunit beta: BCKDHB.
* Enzyme N6-(S-propyldihydrolipoyl)lysine => Enzyme N6-(dihydrolipoyl)lysine + Propanoyl-CoA. Propanoyl-CoA + Enzyme N6-(dihydrolipoyl)lysine <=> CoA + Enzyme N6-(S-propyldihydrolipoyl)lysine (R10998, EC 2.3.1.168). Catalysed by 2-oxoisovalerate dehydrogenase E2 component (dihydrolipoyl transacylase): DBT (105862370).
* Enzyme N6-(dihydrolipoyl)lysine => Enzyme N6-(lipoyl)lysine. Enzyme N6-(dihydrolipoyl)lysine + NAD+ <=> Enzyme N6-(lipoyl)lysine + NADH + H+ (R07618, EC 1.8.1.4). Catalysed by dihydrolipoyl dehydrogenase: DLD (105860915).
* beta-Alanine <=> 3-Oxopropanoate. beta-Alanine + 2-Oxoglutarate <=> 3-Oxopropanoate + L-Glutamate (R00908, EC 2.6.1.19). Catalysed by 4-aminobutyrate aminotransferase / (S)-3-amino-2-methylpropionate transaminase: ABAT (105882671).
* Acetyl-CoA => Malonyl-CoA. ATP + Acetyl-CoA + HCO3- <=> ADP + Orthophosphate + Malonyl-CoA (R00742, EC 6.4.1.2). Catalysed by acetyl-CoA carboxylase / biotin carboxylase 2: ACACB (105866938); acetyl-CoA carboxylase / biotin carboxylase 1: ACACA (105879961).
* Malonyl-CoA => Acetyl-CoA. Malonyl-CoA <=> Acetyl-CoA + CO2 (R00233, EC 4.1.1.9). Catalysed by malonyl-CoA decarboxylase: 105856642, MLYCD (105859472).
* (S)-Methylmalonyl-CoA => Propanoyl-CoA. (S)-Methylmalonyl-CoA <=> Propanoyl-CoA + CO2 (R00923, EC 4.1.1.-). Catalysed by ethylmalonyl-CoA/methylmalonyl-CoA decarboxylase: ECHDC1 (105878187).
* (S)-Methylmalonate semialdehyde => Propanoyl-CoA. (S)-Methylmalonate semialdehyde + CoA + NAD+ <=> Propanoyl-CoA + CO2 + NADH + H+ (R00935, EC 1.2.1.27). Catalysed by malonate-semialdehyde dehydrogenase (acetylating) / methylmalonate-semialdehyde dehydrogenase: ALDH6A1.
* Succinate <=> Succinyl-CoA. GTP + Succinate + CoA <=> GDP + Orthophosphate + Succinyl-CoA (R00432, EC 6.2.1.4). Catalysed by succinyl-CoA synthetase alpha subunit: SUCLG1 (105876575); succinyl-CoA synthetase beta subunit: SUCLG2 (105862324), 105866564, SUCLA2 (105868516).
* 2-Hydroxybutanoic acid <=> 2-Oxobutanoate. 2-Hydroxybutanoic acid + NAD+ <=> 2-Oxobutanoate + NADH + H+ (R01000, EC 1.1.1.27). Catalysed by L-lactate dehydrogenase: LDHAL6B (105868617), LDHAL6A (105879954), 105879955, LDHA (105879956), LDHB (105882806).

## Compounds on the reference map, across all species
Acetyl-CoA; Oxaloacetate; Succinate; Thiamin diphosphate; Malonyl-CoA; Succinyl-CoA; beta-Alanine; Propanoyl-CoA; 2-Oxobutanoate; Glycerone phosphate; Propanoate; (S)-Lactate; 3-Oxopropanoate; (S)-Lactaldehyde; Propanal; Acrylic acid; Methylglyoxal; Propane-1,2-diol; (S)-Methylmalonyl-CoA; Propynoate; Lactoyl-CoA; Propenoyl-CoA; 3-Hydroxypropanoate; (R)-Methylmalonyl-CoA; Methylmalonate; 2-Methylcitrate; beta-Alanyl-CoA; Propanoyl phosphate; (Z)-But-2-ene-1,2,3-tricarboxylate; (2S,3R)-3-Hydroxybutane-1,2,3-tricarboxylate; Hydroxyacetone; 3-Hydroxypropionyl-CoA; Propane-1-ol; Propionyladenylate; 2-Hydroxybutanoic acid; 3-Oxopropionyl-CoA; (S)-Methylmalonate semialdehyde; Enzyme N6-(lipoyl)lysine; Enzyme N6-(dihydrolipoyl)lysine; 2-(alpha-Hydroxypropyl)thiamine diphosphate; Enzyme N6-(S-propyldihydrolipoyl)lysine; 2-Methyl-trans-aconitate

## Modules complete in this genome
* Propanoyl-CoA metabolism, propanoyl-CoA => succinyl-CoA (M00741)

## Related pathways
* Glycolysis / Gluconeogenesis; Citrate cycle (TCA cycle); Glycine, serine and threonine metabolism; Cysteine and methionine metabolism; Valine, leucine and isoleucine degradation; beta-Alanine metabolism; Pyruvate metabolism; Pantothenate and CoA biosynthesis
